Organism: Trifolium pratense
Source: MapMan bin assignment (PLAZA 5.0)

Proton:cation antiporter (6):
TPR.G6918, TPR.G2742, TPR.G2767, TPR.G23622, TPR.G10488, TPR.G14963

Proton:lithium/sodium cation antiporter (1):
TPR.G11847

MapMan bin: Solute transport > carrier-mediated transport > CPA superfamily > CPA-1 family
Identifier: 24.2.8.1
Parent bin: Solute transport > carrier-mediated transport > CPA superfamily
Child terms with annotated genes: Solute transport > carrier-mediated transport > CPA superfamily > CPA-1 family > proton:cation antiporter (NHX) (6); Solute transport > carrier-mediated transport > CPA superfamily > CPA-1 family > proton:lithium/sodium cation antiporter (SOS1) (1)
